Entner-Doudoroff pathway in Actinopolyspora mzabensis

Class: Carbohydrate metabolism. Proteins placed by automatic annotation (unreviewed entries).

Member: phosphogluconate dehydratase (EC 4.2.1.12). Genes: edd (SAMN04487820_107209, A0A1G9BLI7)
  6-phospho-D-gluconate = 2-dehydro-3-deoxy-6-phospho-D-gluconate + H2O [RHEA:17277]
